Starch and sucrose metabolism - Flavobacterium galactosidilyticum
KEGG pathway fgc00500
Organism: Flavobacterium galactosidilyticum (Prokaryotes > Bacteria > Bacteroidota > Flavobacterium)
Derived from the reference map by orthology, which does not show that the pathway is active here.
Class: Metabolism > Carbohydrate metabolism

Glycogen biosynthesis, glucose-1P => glycogen/starch (module M00854, complete in this genome):
1. D-Glucose 1-phosphate => UDP-glucose. Reaction R00289. No gene is listed for this step.
2. UDP-glucose => Amylose. Reaction R00292. No gene is listed for this step.
3. From the substrate of step 1: D-Glucose 1-phosphate => ADP-glucose. ATP + D-Glucose 1-phosphate <=> Diphosphate + ADP-glucose (R00948, EC 2.7.7.27). Catalysed by glucose-1-phosphate adenylyltransferase: LNP27_12180.
4. ADP-glucose => Amylose. ADP-glucose + Amylose <=> ADP + Amylose (R02421, EC 2.4.1.21). Catalysed by starch synthase: LNP27_03315, LNP27_12185.
5. Amylose <=> Starch (R02110, EC 2.4.1.18). Catalysed by 1,4-alpha-glucan branching enzyme: glgB (LNP27_12175).

Further reactions:
* D-Glucose 1-phosphate <=> D-Glucose 6-phosphate (R08639, EC 5.4.2.2). Catalysed by phosphoglucomutase: LNP27_14420.
* beta-D-Glucose 1-phosphate <=> D-Glucose 6-phosphate (R11310, EC 5.4.2.6). Catalysed by beta-phosphoglucomutase: pgmB (LNP27_02495).
* D-Glucose 6-phosphate <=> D-Fructose 6-phosphate (R00771, EC 5.3.1.9). Catalysed by glucose-6-phosphate isomerase: pgi (LNP27_04695).
* Starch => D-Glucose. Starch + H2O <=> D-Glucose + Starch (R01790, EC 3.2.1.3). Catalysed by glucan 1,4-alpha-glucosidase: LNP27_02505.
* Starch <=> Dextrin + Maltose (R02112, EC 3.2.1.1). Catalysed by alpha-amylase: LNP27_02510.
* Maltose => D-Glucose. Maltose + H2O <=> 2 D-Glucose (R00028, EC 3.2.1.20). Catalysed by alpha-glucosidase: LNP27_12170.
* Maltose => D-Glucose + beta-D-Glucose 1-phosphate. Maltose + Orthophosphate <=> D-Glucose + beta-D-Glucose 1-phosphate (R01555, EC 2.4.1.8). Catalysed by maltose phosphorylase: LNP27_02500.
* Dextrin => D-Glucose. Dextrin + H2O <=> D-Glucose + Dextrin (R01791, EC 3.2.1.3). Catalysed by glucan 1,4-alpha-glucosidase: LNP27_02505.
* Maltodextrin => Maltose. Maltodextrin + H2O <=> Maltose (R11262, EC 3.2.1.1). Catalysed by alpha-amylase: LNP27_02510.
* Sucrose => D-Glucose + D-Fructose. Sucrose + H2O <=> D-Fructose + D-Glucose (R00801, EC 3.2.1.20). Catalysed by alpha-glucosidase: LNP27_12170.
* D-Fructose => D-Fructose 6-phosphate. ATP + D-Fructose <=> ADP + D-Fructose 6-phosphate (R00760, EC 2.7.1.4). Catalysed by fructokinase: LNP27_14585.

Modules complete in this genome:
* Glycogen biosynthesis, glucose-1P => glycogen/starch (M00854)
